A KEGG organism pathway
Organism: Cytobacillus kochii (Prokaryotes > Bacteria > Bacilli > Cytobacillus)
Genes are placed on KEGG's reference pathway by orthology. The organism may not use every step.

Reaction sequence 1:
1) Palmitoyl-CoA => trans-Hexadec-2-enoyl-CoA. Palmitoyl-CoA + FAD <=> trans-Hexadec-2-enoyl-CoA + FADH2 (R01279, EC 1.3.8.7). Catalysed by acyl-CoA dehydrogenase: CKF48_20305, CKF48_22255, CKF48_22585, CKF48_22675, CKF48_22695.
2) trans-Hexadec-2-enoyl-CoA <=> (S)-3-Hydroxyhexadecanoyl-CoA. (S)-3-Hydroxyhexadecanoyl-CoA <=> trans-Hexadec-2-enoyl-CoA + H2O (R04738, EC 4.2.1.17). Catalysed by enoyl-CoA hydratase: CKF48_05810; enoyl-CoA hydratase: CKF48_16670.
3) (S)-3-Hydroxyhexadecanoyl-CoA <=> 3-Oxopalmitoyl-CoA. (S)-3-Hydroxyhexadecanoyl-CoA + NAD+ <=> 3-Oxopalmitoyl-CoA + NADH + H+ (R04737, EC 1.1.1.35). Catalysed by 3-hydroxyacyl-CoA dehydrogenase: CKF48_14535.
4) 3-Oxopalmitoyl-CoA <=> Tetradecanoyl-CoA + Acetyl-CoA. Tetradecanoyl-CoA + Acetyl-CoA <=> CoA + 3-Oxopalmitoyl-CoA (R03991, EC 2.3.1.16). Catalysed by acetyl-CoA acyltransferase: CKF48_14540, CKF48_20310.
5) Tetradecanoyl-CoA => trans-Tetradec-2-enoyl-CoA. Tetradecanoyl-CoA + FAD <=> trans-Tetradec-2-enoyl-CoA + FADH2 (R03990, EC 1.3.8.7). Catalysed by acyl-CoA dehydrogenase: CKF48_20305, CKF48_22255, CKF48_22585, CKF48_22675, CKF48_22695.
6) trans-Tetradec-2-enoyl-CoA <=> (S)-3-Hydroxytetradecanoyl-CoA. (S)-3-Hydroxytetradecanoyl-CoA <=> trans-Tetradec-2-enoyl-CoA + H2O (R04740, EC 4.2.1.17). Catalysed by enoyl-CoA hydratase: CKF48_05810; enoyl-CoA hydratase: CKF48_16670.
7) (S)-3-Hydroxytetradecanoyl-CoA <=> 3-Oxotetradecanoyl-CoA. (S)-3-Hydroxytetradecanoyl-CoA + NAD+ <=> 3-Oxotetradecanoyl-CoA + NADH (R04739, EC 1.1.1.35). Catalysed by 3-hydroxyacyl-CoA dehydrogenase: CKF48_14535.
8) 3-Oxotetradecanoyl-CoA <=> Lauroyl-CoA + Acetyl-CoA. Lauroyl-CoA + Acetyl-CoA <=> CoA + 3-Oxotetradecanoyl-CoA (R03858, EC 2.3.1.16). Catalysed by acetyl-CoA acyltransferase: CKF48_14540, CKF48_20310.
9) Lauroyl-CoA => 2-trans-Dodecenoyl-CoA. Lauroyl-CoA + FAD <=> 2-trans-Dodecenoyl-CoA + FADH2 (R03857, EC 1.3.8.7). Catalysed by acyl-CoA dehydrogenase: CKF48_20305, CKF48_22255, CKF48_22585, CKF48_22675, CKF48_22695.
10) 2-trans-Dodecenoyl-CoA <=> (S)-3-Hydroxydodecanoyl-CoA. (S)-3-Hydroxydodecanoyl-CoA <=> 2-trans-Dodecenoyl-CoA + H2O (R04170, EC 4.2.1.17). Catalysed by enoyl-CoA hydratase: CKF48_05810; enoyl-CoA hydratase: CKF48_16670.
11) (S)-3-Hydroxydodecanoyl-CoA <=> 3-Oxododecanoyl-CoA. (S)-3-Hydroxydodecanoyl-CoA + NAD+ <=> 3-Oxododecanoyl-CoA + NADH + H+ (R04741, EC 1.1.1.35). Catalysed by 3-hydroxyacyl-CoA dehydrogenase: CKF48_14535.
12) 3-Oxododecanoyl-CoA <=> Decanoyl-CoA + Acetyl-CoA. Decanoyl-CoA + Acetyl-CoA <=> CoA + 3-Oxododecanoyl-CoA (R04742, EC 2.3.1.16). Catalysed by acetyl-CoA acyltransferase: CKF48_14540, CKF48_20310.
13) Decanoyl-CoA => trans-Dec-2-enoyl-CoA. Decanoyl-CoA + FAD <=> trans-Dec-2-enoyl-CoA + FADH2 (R04754, EC 1.3.8.7). Catalysed by acyl-CoA dehydrogenase: CKF48_20305, CKF48_22255, CKF48_22585, CKF48_22675, CKF48_22695.
14) trans-Dec-2-enoyl-CoA <=> (S)-Hydroxydecanoyl-CoA. (S)-Hydroxydecanoyl-CoA <=> trans-Dec-2-enoyl-CoA + H2O (R04744, EC 4.2.1.17). Catalysed by enoyl-CoA hydratase: CKF48_05810; enoyl-CoA hydratase: CKF48_16670.
15) (S)-Hydroxydecanoyl-CoA <=> 3-Oxodecanoyl-CoA. (S)-Hydroxydecanoyl-CoA + NAD+ <=> 3-Oxodecanoyl-CoA + NADH + H+ (R04743, EC 1.1.1.35). Catalysed by 3-hydroxyacyl-CoA dehydrogenase: CKF48_14535.
16) 3-Oxodecanoyl-CoA <=> Octanoyl-CoA + Acetyl-CoA. Octanoyl-CoA + Acetyl-CoA <=> CoA + 3-Oxodecanoyl-CoA (R03778, EC 2.3.1.16). Catalysed by acetyl-CoA acyltransferase: CKF48_14540, CKF48_20310.
17) Octanoyl-CoA => trans-Oct-2-enoyl-CoA. Octanoyl-CoA + FAD <=> trans-Oct-2-enoyl-CoA + FADH2 (R03777, EC 1.3.8.7). Catalysed by acyl-CoA dehydrogenase: CKF48_20305, CKF48_22255, CKF48_22585, CKF48_22675, CKF48_22695.
18) trans-Oct-2-enoyl-CoA <=> (S)-3-Hydroxyoctanoyl-CoA. (S)-3-Hydroxyoctanoyl-CoA <=> trans-Oct-2-enoyl-CoA + H2O (R04746, EC 4.2.1.17). Catalysed by enoyl-CoA hydratase: CKF48_05810; enoyl-CoA hydratase: CKF48_16670.
19) (S)-3-Hydroxyoctanoyl-CoA <=> 3-Oxooctanoyl-CoA. (S)-3-Hydroxyoctanoyl-CoA + NAD+ <=> 3-Oxooctanoyl-CoA + NADH + H+ (R04745, EC 1.1.1.35). Catalysed by 3-hydroxyacyl-CoA dehydrogenase: CKF48_14535.
20) 3-Oxooctanoyl-CoA <=> Hexanoyl-CoA + Acetyl-CoA. Hexanoyl-CoA + Acetyl-CoA <=> CoA + 3-Oxooctanoyl-CoA (R04747, EC 2.3.1.16). Catalysed by acetyl-CoA acyltransferase: CKF48_14540, CKF48_20310.
21) Hexanoyl-CoA => trans-Hex-2-enoyl-CoA. Hexanoyl-CoA + FAD <=> trans-Hex-2-enoyl-CoA + FADH2 (R04751, EC 1.3.8.1, 1.3.8.7). Catalysed by butyryl-CoA dehydrogenase: CKF48_12110; acyl-CoA dehydrogenase: CKF48_20305, CKF48_22255, CKF48_22585, CKF48_22675, CKF48_22695.
22) trans-Hex-2-enoyl-CoA <=> (S)-Hydroxyhexanoyl-CoA. (S)-Hydroxyhexanoyl-CoA <=> trans-Hex-2-enoyl-CoA + H2O (R04749, EC 4.2.1.17). Catalysed by enoyl-CoA hydratase: CKF48_05810.
23) (S)-Hydroxyhexanoyl-CoA <=> 3-Oxohexanoyl-CoA. (S)-Hydroxyhexanoyl-CoA + NAD+ <=> 3-Oxohexanoyl-CoA + NADH + H+ (R04748, EC 1.1.1.35). Catalysed by 3-hydroxyacyl-CoA dehydrogenase: CKF48_14535.
24) 3-Oxohexanoyl-CoA <=> Butanoyl-CoA + Acetyl-CoA. Acetyl-CoA + Butanoyl-CoA <=> CoA + 3-Oxohexanoyl-CoA (R01177, EC 2.3.1.16, 2.3.1.9). Catalysed by acetyl-CoA C-acetyltransferase: CKF48_04975, CKF48_12095, CKF48_18505, CKF48_20100, CKF48_22665; acetyl-CoA acyltransferase: CKF48_14540, CKF48_20310.
25) Butanoyl-CoA => Crotonoyl-CoA. Butanoyl-CoA + FAD <=> FADH2 + Crotonoyl-CoA (R01175, EC 1.3.8.1, 1.3.8.7). Catalysed by butyryl-CoA dehydrogenase: CKF48_12110; acyl-CoA dehydrogenase: CKF48_20305, CKF48_22255, CKF48_22585, CKF48_22675, CKF48_22695.
26) Crotonoyl-CoA <=> (S)-3-Hydroxybutanoyl-CoA. (S)-3-Hydroxybutanoyl-CoA <=> Crotonoyl-CoA + H2O (R03026, EC 4.2.1.17). Catalysed by enoyl-CoA hydratase: CKF48_05810; enoyl-CoA hydratase: CKF48_16670.
27) (S)-3-Hydroxybutanoyl-CoA <=> Acetoacetyl-CoA. (S)-3-Hydroxybutanoyl-CoA + NAD+ <=> Acetoacetyl-CoA + NADH + H+ (R01975, EC 1.1.1.35). Catalysed by 3-hydroxyacyl-CoA dehydrogenase: CKF48_14535.
28) Acetoacetyl-CoA <=> Acetyl-CoA. 2 Acetyl-CoA <=> CoA + Acetoacetyl-CoA (R00238, EC 2.3.1.16, 2.3.1.9). Catalysed by acetyl-CoA C-acetyltransferase: CKF48_04975, CKF48_12095, CKF48_18505, CKF48_20100, CKF48_22665; acetyl-CoA acyltransferase: CKF48_14540, CKF48_20310.

Further reactions:
- Hexadecanoic acid <=> Palmitoyl-CoA. ATP + Hexadecanoic acid + CoA <=> AMP + Palmitoyl-CoA + Diphosphate (R01280, EC 6.2.1.3). Catalysed by long-chain-fatty-acid---CoA ligase: CKF48_02575, CKF48_11910, CKF48_16660, CKF48_20085.
- Primary alcohol <=> Aldehyde. Primary alcohol + NAD+ <=> Aldehyde + NADH + H+ (R00623, EC 1.1.1.1). Catalysed by S-(hydroxymethyl)glutathione dehydrogenase / alcohol dehydrogenase: CKF48_06940; alcohol dehydrogenase, propanol-preferring: CKF48_05625, CKF48_21630.
- Aldehyde <=> Fatty acid. Aldehyde + NAD+ + H2O <=> Fatty acid + NADH + H+ (R00631, EC 1.2.1.3). Catalysed by aldehyde dehydrogenase (NAD+): CKF48_05800, CKF48_07530, CKF48_11915, CKF48_20680, CKF48_21155, CKF48_21625.

This pathway is Fatty acid degradation - Cytobacillus kochii.
KEGG pathway bko00071
Class: Metabolism > Lipid metabolism

Modules complete in this genome:
- beta-Oxidation, acyl-CoA synthesis (M00086)
- beta-Oxidation (M00087)
